L-threonine biosynthesis in Chitinophaga ginsengisegetis

Class: Amino-acid biosynthesis. Proteins placed by automatic annotation (unreviewed entries).

Sub-pathway: L-threonine from L-aspartate
Step 1 of 5: aspartate kinase (EC 2.7.2.4). Genes: SAMN05660461_0800 (A0A1T5N934), SAMN05660461_3413 (A0A1T5P0Y4)
  L-aspartate + ATP = 4-phospho-L-aspartate + ADP [RHEA:23776]
Step 1 of 5: aspartate kinase (EC 2.7.2.4); homoserine dehydrogenase (EC 1.1.1.3). Genes: SAMN05660461_0829 (A0A1T5NA36)
  L-aspartate + ATP = 4-phospho-L-aspartate + ADP [RHEA:23776]
  L-homoserine + NAD(+) = L-aspartate 4-semialdehyde + NADH + H(+) [RHEA:15757]
  L-homoserine + NADP(+) = L-aspartate 4-semialdehyde + NADPH + H(+) [RHEA:15761]
Step 2 of 5: aspartate-semialdehyde dehydrogenase (EC 1.2.1.11). Genes: asd (SAMN05660461_4448, A0A1T5P7E3)
  L-aspartate 4-semialdehyde + phosphate + NADP(+) = 4-phospho-L-aspartate + NADPH + H(+) [RHEA:24284]
Step 3 of 5: homoserine dehydrogenase (EC 1.1.1.3). Genes: SAMN05660461_1732 (A0A1T5NIK8)
  L-homoserine + NADP(+) = L-aspartate 4-semialdehyde + NADPH + H(+) [RHEA:15761]
Step 4 of 5: homoserine kinase (EC 2.7.1.39). Genes: thrB (SAMN05660461_0830, A0A1T5N994)
  L-homoserine + ATP = O-phospho-L-homoserine + ADP + H(+) [RHEA:13985]
Step 5 of 5: threonine synthase (EC 4.2.3.1). Genes: SAMN05660461_0831 (A0A1T5N9R6)
  O-phospho-L-homoserine + H2O = L-threonine + phosphate [RHEA:10840]
